Tetrahydrofolate biosynthesis in Parapedobacter luteus

Class: Cofactor biosynthesis. Proteins placed by automatic annotation (unreviewed entries).

Sub-pathway: 2-amino-4-hydroxy-6-hydroxymethyl-7,8-dihydropteridine diphosphate from 7,8-dihydroneopterin triphosphate
Step 3 of 4: dihydroneopterin aldolase (EC 4.1.2.25). Genes: SAMN05660226_01181 (A0A1T5AZC9)
  7,8-dihydroneopterin = 6-hydroxymethyl-7,8-dihydropterin + glycolaldehyde [RHEA:10540]

Sub-pathway: 5,6,7,8-tetrahydrofolate from 7,8-dihydrofolate
Step 1 of 1: dihydrofolate reductase (EC 1.5.1.3). Genes: SAMN05660226_03924 (A0A1T5FE08)
  (6S)-5,6,7,8-tetrahydrofolate + NADP(+) = 7,8-dihydrofolate + NADPH + H(+) [RHEA:15009]

Not placed at a step:
Other members. Genes: SAMN05660226_01550 (A0A1T5BKM0)
